Phosphatidylethanolamine biosynthesis in Mycobacterium europaeum

Class: Phospholipid metabolism. Proteins placed by automatic annotation (unreviewed entries).

Sub-pathway: phosphatidylethanolamine from CDP-diacylglycerol
Step 2 of 2: phosphatidylserine decarboxylase (EC 4.1.1.65). Genes: psd (BN000_02038, A0A0U1D829)
  a 1,2-diacyl-sn-glycero-3-phospho-L-serine + H(+) = a 1,2-diacyl-sn-glycero-3-phosphoethanolamine + CO2 [RHEA:20828]
